One subsystem of AGORA2 Coprococcus comes ERR1022476, a genome-scale metabolic model of Coprococcus comes ERR1022476, version 2.01: 11 reactions and 13 genes.

1. 3-deoxy-D-arabino-heptulosonate 7-phosphate synthetase, EC 4.1.2.15
   D-Erythrose 4-phosphate + H2O + Phosphoenolpyruvate → 2-Dehydro-3-deoxy-D-arabino-heptonate 7-phosphate + phosphate  (cytosol)
   Genes: ERR1022476.contigs.RAST.CDS.1890 and unknown gene and ERR1022476.contigs.RAST.CDS.2260

2. 3-dehydroquinate synthase, EC 4.2.3.4
   2-Dehydro-3-deoxy-D-arabino-heptonate 7-phosphate → 3-Dehydroquinate + phosphate  (cytosol)
   Genes: ERR1022476.contigs.RAST.CDS.2261

3. 3-dehydroquinate dehydratase, irreversible, EC 4.2.1.10
   3-Dehydroquinate → 3-Dehydroshikimate + H2O  (cytosol)
   Genes: ERR1022476.contigs.RAST.CDS.2312

4. shikimate dehydrogenase, EC 1.1.1.25
   3-Dehydroshikimate + H+ + NADPH ⇌ NADP+ + Shikimate  (cytosol)
   Genes: ERR1022476.contigs.RAST.CDS.2259 or ERR1022476.contigs.RAST.CDS.2310

5. shikimate kinase, EC 2.7.1.71
   ATP + Shikimate → ADP + H+ + Shikimate 5-phosphate  (cytosol)
   Genes: ERR1022476.contigs.RAST.CDS.437 or ERR1022476.contigs.RAST.CDS.2305

6. 3-phosphoshikimate 1-carboxyvinyltransferase, EC 2.5.1.19
   Phosphoenolpyruvate + Shikimate 5-phosphate ⇌ 5-O-(1-Carboxyvinyl)-3-phosphoshikimate + phosphate  (cytosol)
   Genes: ERR1022476.contigs.RAST.CDS.1313

7. chorismate synthase, EC 4.2.3.5
   5-O-(1-Carboxyvinyl)-3-phosphoshikimate → chorismate + phosphate  (cytosol)
   Genes: ERR1022476.contigs.RAST.CDS.2243

8. chorismate mutase, EC 5.4.99.5
   chorismate → Prephenate  (cytosol)

9. L-arogenate:2-oxoglutarate aminotransferase, EC 2.6.1.57
   L-Arogenate + Oxaloacetate ⇌ L-aspartate + Prephenate  (cytosol)
   Genes: ERR1022476.contigs.RAST.CDS.2627

10. prephenate dehydratase, EC 4.2.1.51
   H+ + Prephenate → CO2 + H2O + keto-phenylpyruvate  (cytosol)
   Genes: ERR1022476.contigs.RAST.CDS.2277

11. Phenylalanine Transaminase, EC 2.6.1.1, 2.6.1.42, 2.6.1.5, 2.6.1.57, 2.6.1.58, 2.6.1.9
   2-Oxoglutarate + L-phenylalanine ⇌ L-glutamate + keto-phenylpyruvate  (cytosol)
   Genes: ERR1022476.contigs.RAST.CDS.2627 or (unknown gene and ERR1022476.contigs.RAST.CDS.2628)

Subsystem: Phenylalanine metabolism